Organism: Arabidopsis thaliana
Source: MapMan bin assignment (PLAZA 5.0)

SP family (53):
- AT1G05030 (Major facilitator superfamily protein)
- AT1G08890 (Major facilitator superfamily protein)
- AT1G08900 (Major facilitator superfamily protein)
- AT1G19450 (Major facilitator superfamily protein)
- AT1G34580 (Major facilitator superfamily protein)
- AT1G54730 (Major facilitator superfamily protein)
- AT1G67300 (Major facilitator superfamily protein)
- AT2G18480 (Major facilitator superfamily protein)
- AT2G20780 (Major facilitator superfamily protein)
- AT2G48020 (Major facilitator superfamily protein)
- AT3G05150 (Major facilitator superfamily protein)
- AT3G05155 (Major facilitator superfamily protein)
- AT3G05160 (Major facilitator superfamily protein)
- AT3G05165 (Major facilitator superfamily protein)
- AT3G05400 (Major facilitator superfamily protein)
- AT3G19940 (Major facilitator superfamily protein)
- AT3G20460 (Major facilitator superfamily protein)
- AT4G04750 (Major facilitator superfamily protein)
- AT4G04760 (Major facilitator superfamily protein)
- AT5G17010 (Major facilitator superfamily protein)
- AT5G18840 (Major facilitator superfamily protein)
- AT5G26250 (Major facilitator superfamily protein)
- AT5G59250 (Major facilitator superfamily protein)
- AT5G61520 (Major facilitator superfamily protein)
- ERD6 (Major facilitator superfamily protein)
- ERDL6 (Major facilitator superfamily protein)
- ESL1 (ERD (early response to dehydration) six-like 1)
- INT1 (inositol transporter 1)
- INT2 (inositol transporter 2)
- INT3 (nositol transporter 3)
- INT4 (inositol transporter 4)
- MSS1 (Major facilitator superfamily protein)
- PGLCT (plastidic GLC translocator)
- PMT1 (polyol/monosaccharide transporter 1)
- PMT2 (polyol/monosaccharide transporter 2)
- PMT5 (polyol/monosaccharide transporter 5)
- PMT6 (Major facilitator superfamily protein)
- SFP1 (Major facilitator superfamily protein)
- SFP2 (Major facilitator superfamily protein)
- SGB1 (Major facilitator superfamily protein)
- STP1 (sugar transporter 1)
- STP11 (sugar transporter 11)
- STP12 (sugar transporter protein 12)
- STP14 (sugar transporter 14)
- STP2 (sugar transporter 2)
- STP4 (sugar transporter 4)
- STP6 (sugar transporter 6)
- STP7 (sugar transporter protein 7)
- STP9 (sugar transporter 9)
- TMT1 (tonoplast monosaccharide transporter1)
- TMT2 (tonoplast monosaccharide transporter2)
- TMT3 (tonoplast monosaccharide transporter3)
- VGT1 (vacuolar glucose transporter 1)

Nitrate transporter (7):
NRT2:1 NRT2.7 NRT2.2 NRT2.6 NRT2.4 NRT2.3 NRT2.5

N-acetylglucosamine transporter (2):
AT1G18000 AT1G18010

Organic anion transporter (3):
AT2G22730 AT5G64500 AT5G65687

Iron-regulated metal cation transporter (3):
- IREG3 (iron-regulated protein 3)
- IREG2 (iron regulated 2)
- IREG1 (iron regulated 1)

ATP:ADP antiporter (2):
ATNTT2, NTT1

Molybdate anion transporter (4):
AT1G64650 AT2G23093 AT3G49310 AT4G27720

Anion transporter (18):
- AT1G18940 (Nodulin-like / Major Facilitator Superfamily protein)
- AT1G74780 (Nodulin-like / Major Facilitator Superfamily protein)
- AT1G80530 (Major facilitator superfamily protein)
- AT2G16660 (Major facilitator superfamily protein)
- AT2G28120 (Major facilitator superfamily protein)
- AT2G30300 (Major facilitator superfamily protein)
- AT2G34350 (Nodulin-like / Major Facilitator Superfamily protein)
- AT2G34355 (Major facilitator superfamily protein)
- AT2G39210 (Major facilitator superfamily protein)
- AT3G01630 (Major facilitator superfamily protein)
- AT3G01930 (Major facilitator superfamily protein)
- AT4G19450 (Major facilitator superfamily protein)
- AT4G34950 (Major facilitator superfamily protein)
- AT5G14120 (Major facilitator superfamily protein)
- AT5G45275 (Major facilitator superfamily protein)
- AT5G50520 (Major facilitator superfamily protein)
- AT5G50630 (Major facilitator superfamily protein)
- NFD4 (Major facilitator superfamily protein)

Transporter (4):
AT2G18590 AT4G36790 AT5G10190 UNE2

DHA-1 family (10):
- AT1G63010 (Major Facilitator Superfamily with SPX (SYG1/Pho81/XPR1) domain-containing protein)
- AT2G16980 (Major facilitator superfamily protein)
- AT2G16990 (Major facilitator superfamily protein)
- AT4G11810 (Major Facilitator Superfamily with SPX (SYG1/Pho81/XPR1) domain-containing protein)
- AT4G22990 (Major Facilitator Superfamily with SPX (SYG1/Pho81/XPR1) domain-containing protein)
- AT5G42210 (Major facilitator superfamily protein)
- MEE15 (Major facilitator superfamily protein)
- ZIF1 (zinc induced facilitator 1)
- ZIFL1 (zinc induced facilitator-like 1)
- ZIFL2 (zinc induced facilitator-like 2)

OCT family (7):
NiaP, OCT1, OCT2, OCT3, OCT4, OCT5, OCT6

Sugar transporter (9):
- SUC1 (sucrose-proton symporter 1)
- SUC6 (sucrose-proton symporter 6)
- SUT4 (sucrose transporter 4)
- SUC7 (sucrose-proton symporter 7)
- SUC8 (sucrose-proton symporter 8)
- SUC2 (sucrose-proton symporter 2)
- SUC5 (Major facilitator superfamily protein)
- SUC9 (sucrose-proton symporter 9)
- SUT2 (sucrose transporter 2)

Small transporter (9):
- AT1G04570 (Major facilitator superfamily protein)
- AT1G64890 (Major facilitator superfamily protein)
- AT1G79710 (Major facilitator superfamily protein)
- AT2G32040 (Major facilitator superfamily protein)
- AT2G33280 (Major facilitator superfamily protein)
- AT5G10820 (Major facilitator superfamily protein)
- AT5G25040 (Major facilitator superfamily protein)
- AT5G25050 (Major facilitator superfamily protein)
- AT5G54860 (Major facilitator superfamily protein)

Phosphate transporter (11):
PHT1;6, PHT1;8, PHT1;3, PHT1;5, PHT1;4, PHT1;2, AT4G08895, PHT1;9, PHT1;1, AT4G08878, PHT1;7

Phosphate transporter (6):
PHT4;5, ANTR2, PHT4;2, PHT4;6, PHT4;1, PHT4;3

Organic phosphate/glycerol-3-phosphate permease (5):
G3Pp1, G3Pp2, G3Pp3, G3Pp4, G3Pp5

Anion transporter (53):
PTR3, PTR2, AT3G45690, GTR1, NRT1.9, NRT1:2, AT3G45680, AT3G01350, AT1G22540, AT1G22550, PTR4, AT3G53960, AT2G40460, GTR2, PTR6, NRT1.1, AT3G21670, AT5G14940, AT5G13400, NRT1.6, AT3G54450, AT3G45700, PTR5, AT3G45720, AT2G38100,
AT2G26690, NRT1.8, NRT1.5, AT5G28470, AT5G11570, AT1G59740, AT1G52190, AT1G68570, NRT1.7, AT2G37900, AT1G72125, AT1G22570, AT1G72130, AT1G72120, AT5G46040, AT3G25260, AT1G72140, PTR1, AT3G45710, AT5G19640, AT1G27040, AT3G16180, AT1G69860, AT3G25280, NAXT1,
AT1G33440, AT3G45660, AT5G62730

MapMan bin: Solute transport > carrier-mediated transport > MFS superfamily
Identifier: 24.2.2
Parent bin: Solute transport > carrier-mediated transport
Child terms with annotated genes: Solute transport > carrier-mediated transport > MFS superfamily > SP family (53); Solute transport > carrier-mediated transport > MFS superfamily > nitrate transporter (NRT2) (7); Solute transport > carrier-mediated transport > MFS superfamily > N-acetylglucosamine transporter (NGT) (2); Solute transport > carrier-mediated transport > MFS superfamily > organic anion transporter (OATP) (3); Solute transport > carrier-mediated transport > MFS superfamily > iron-regulated metal cation transporter (FPN) (3); Solute transport > carrier-mediated transport > MFS superfamily > ATP:ADP antiporter (NTT) (2); Solute transport > carrier-mediated transport > MFS superfamily > molybdate anion transporter (MOT2) (4); Solute transport > carrier-mediated transport > MFS superfamily > anion transporter (Fabaceae-N70) (18); Solute transport > carrier-mediated transport > MFS superfamily > solute transporter (UNE2) (4); Solute transport > carrier-mediated transport > MFS superfamily > DHA-1 family (10); Solute transport > carrier-mediated transport > MFS superfamily > OCT family (7); Solute transport > carrier-mediated transport > MFS superfamily > sugar transporter (SUT/SUC) (9); Solute transport > carrier-mediated transport > MFS superfamily > small solute transporter (BT1) (9); Solute transport > carrier-mediated transport > MFS superfamily > phosphate transporter (PHT1) (11); Solute transport > carrier-mediated transport > MFS superfamily > phosphate transporter (PHT4) (6); Solute transport > carrier-mediated transport > MFS superfamily > organic phosphate/glycerol-3-phosphate permease (G3P) (5); Solute transport > carrier-mediated transport > MFS superfamily > anion transporter (NRT1/PTR) (53)
